Organism: Culex quinquefasciatus. Proteins placed by automatic annotation (unreviewed entries).

Other members. Genes: 6037909 (B0WGD5)

Pathway: fatty acid metabolism (lipid metabolism) in Culex quinquefasciatus.
